Metabolic network rhea_BRADU of Bradyrhizobium diazoefficiens (strain JCM 10833 / BCRC 13528 / IAM 13628 / NBRC 14792 / USDA 110): one group of reactions.

- inorganic diphosphatase: diphosphate + H2O <=> H(+) + 2 phosphate [generic compartment 1]. Genes: ppa
- XTP/dITP diphosphatase: diphosphate + dIMP + H(+) <=> dITP + H2O [generic compartment 1]. Genes: rdgB
- phosphoribosyl-ATP diphosphatase: diphosphate + H(+) + 1-(5-phospho-beta-D-ribosyl)-5'-AMP <=> 1-(5-phospho-beta-D-ribosyl)-ATP + H2O [generic compartment 1]. Genes: AAV28_RS00110 or hisE
- ADP + H(+) + phosphate <=> ATP + H2O [generic compartment 1]. Genes: AAV28_RS10370 or blr1537
- acylphosphatase: an acyl phosphate + H2O <=> a carboxylate + phosphate [generic compartment 1]. Genes: AAV28_RS23110
- nucleotide diphosphatase: diphosphate + a ribonucleoside 5'-phosphate <=> a ribonucleoside 5'-triphosphate + H2O [generic compartment 1]. Genes: AAV28_RS00025
- nucleotide diphosphatase: diphosphate + a 2'-deoxyribonucleoside 5'-phosphate <=> a 2'-deoxyribonucleoside 5'-triphosphate + H2O [generic compartment 1]. Genes: AAV28_RS00025
- elongation factor 4: GDP + H(+) + phosphate <=> GTP + H2O [generic compartment 1]. Genes: lepA
- XTP/dITP diphosphatase: XTP + H2O <=> XMP + diphosphate + H(+) [generic compartment 1]. Genes: rdgB
- nucleotide diphosphatase: UTP + H2O <=> diphosphate + UMP + H(+) [generic compartment 1]. Genes: AAV28_RS03175
- XTP/dITP diphosphatase: IMP + diphosphate + H(+) <=> ITP + H2O [generic compartment 1]. Genes: rdgB
- undecaprenyl-diphosphate phosphatase: di-trans,octa-cis-undecaprenyl diphosphate + H2O <=> di-trans,octa-cis-undecaprenyl phosphate + H(+) + phosphate [generic compartment 1]. Genes: AAV28_RS00420
- nucleotide diphosphatase: diphosphate + H(+) + dTMP <=> dTTP + H2O [generic compartment 1]. Genes: AAV28_RS03175
- dUTP diphosphatase: diphosphate + H(+) + dUMP <=> dUTP + H2O [generic compartment 1]. Genes: dut

Group: Hydrolases: acting on acid anhydrides (EC 3.6)
